Organism: Sphingobacterium corticibacter. Proteins placed by automatic annotation (unreviewed entries).

Sub-pathway: (S)-dihydroorotate from bicarbonate
Step 1 of 3: carbamoyl-phosphate synthase (glutamine-hydrolyzing) (EC 6.3.5.5); glutaminase (EC 3.5.1.2). Genes: carA (DC487_01720, A0A2T8HLV6)
  hydrogencarbonate + L-glutamine + 2 ATP + H2O = carbamoyl phosphate + L-glutamate + 2 ADP + phosphate + 2 H(+) [RHEA:18633]
  L-glutamine + H2O = L-glutamate + NH4(+) [RHEA:15889]
Step 2 of 3: aspartate carbamoyltransferase (EC 2.1.3.2). Genes: pyrB (DC487_16475, A0A2T8HF20)
  carbamoyl phosphate + L-aspartate = N-carbamoyl-L-aspartate + phosphate + H(+) [RHEA:20013]

Sub-pathway: orotate from (S)-dihydroorotate (quinone route)
Step 1 of 1: dihydroorotate dehydrogenase (quinone) (EC 1.3.5.2). Genes: pyrD (DC487_09235, A0A2T8HI67)
  (S)-dihydroorotate + a quinone = orotate + a quinol [RHEA:30187]

Sub-pathway: UMP from orotate
Step 1 of 2: orotate phosphoribosyltransferase (EC 2.4.2.10). Genes: pyrE (DC487_12925, A0A2T8HGJ9)
  orotidine 5'-phosphate + diphosphate = orotate + 5-phospho-alpha-D-ribose 1-diphosphate [RHEA:10380]
Step 2 of 2: orotidine-5'-phosphate decarboxylase (EC 4.1.1.23). Genes: pyrF (DC487_03580, A0A2T8HN26)
  orotidine 5'-phosphate + H(+) = UMP + CO2 [RHEA:11596]

Pathway: UMP biosynthesis via de novo pathway (pyrimidine metabolism) in Sphingobacterium corticibacter.
